Arginine and proline metabolism in Anaerocolumna xylanovorans DSM 12503
Subsystem of EMBL GEMs Anaerocolumna xylanovorans DSM 12503, a genome-scale metabolic model of Anaerocolumna xylanovorans DSM 12503. It holds 25 reactions and 22 genes.
The model file names no subsystems; reactions are grouped by the subsystem or pathway that their identifiers have in BiGG, VMH, KEGG or MetaCyc, so a group may be only a fragment of its pathway.

1. Acetylornithine deacetylase, EC 3.5.1.16
   N2-Acetyl-L-ornithine + H2O => Acetate + Ornithine  (cytosol)
   Genes: WP_073588218.1

2. Ornithine carbamoyltransferase, EC 2.1.3.3
   Carbamoyl phosphate + Ornithine <=> L-Citrulline + H+ + Phosphate  (cytosol)
   Genes: WP_073587225.1 or WP_073591135.1

3. Argininosuccinate synthase, EC 6.3.4.5
   L-Aspartate + ATP + L-Citrulline => AMP + N(omega)-(L-Arginino)succinate + H+ + Diphosphate  (cytosol)
   Genes: WP_073589770.1

4. Argininosuccinate lyase, EC 4.3.2.1
   N(omega)-(L-Arginino)succinate <=> L-Arginine + Fumarate  (cytosol)
   Genes: WP_073589742.1

5. Arginine decarboxylase, EC 4.1.1.19
   L-Arginine + H+ => Agmatine + CO2  (cytosol)
   Genes: WP_084558820.1

6. Ornithine Decarboxylase, EC 4.1.1.17
   H+ + Ornithine => CO2 + Putrescine  (cytosol)
   Genes: WP_073590328.1 or WP_084558820.1

7. Putrescine Transaminase, EC 2.6.1.82
   2-Oxoglutarate + Putrescine => 4-Aminobutanal + L-Glutamate  (cytosol)

8. Aminobutyraldehyde dehydrogenase, EC 1.2.1.3
   4-Aminobutanal + H2O + NAD+ => 4-Aminobutanoate + 2 H+ + NADH  (cytosol)
   Genes: WP_073587263.1

9. 4-aminobutyrate transaminase, EC 2.6.1.19
   4-Aminobutanoate + 2-Oxoglutarate => L-Glutamate + Succinic semialdehyde  (cytosol)
   Genes: WP_073588322.1

10. N-acetylglutamate synthase, EC 2.3.1.1
   Acetyl-CoA + L-Glutamate => N-Acetyl-L-glutamate + CoA + H+  (cytosol)
   Genes: WP_073589768.1

11. Acetylglutamate kinase, EC 2.7.2.8
   N-Acetyl-L-glutamate + ATP => N-Acetyl-L-glutamyl 5-phosphate + ADP  (cytosol)
   Genes: WP_073589767.1

12. N-acetyl-g-glutamyl-phosphate reductase, EC 1.2.1.38
   N-Acetyl-L-glutamate 5-semialdehyde + NADP+ + Phosphate <=> N-Acetyl-L-glutamyl 5-phosphate + H+ + NADPH  (cytosol)
   Genes: WP_073590599.1

13. Acetylornithine transaminase, EC 2.6.1.11
   N2-Acetyl-L-ornithine + 2-Oxoglutarate <=> N-Acetyl-L-glutamate 5-semialdehyde + L-Glutamate  (cytosol)
   Genes: WP_073589766.1

14. N-acetylornithine deacetylase
   N-Acetyl-L-glutamate 5-semialdehyde + H2O => Acetate + L-Glutamate 5-semialdehyde  (cytosol)
   Genes: WP_073588218.1

15. L-glutamate 5-semialdehyde dehydratase (spontaneous)
   L-Glutamate 5-semialdehyde => 1-Pyrroline-5-carboxylate + H+ + H2O  (cytosol)
   Genes: none (spontaneous)

16. Pyrroline-5-carboxylate reductase, EC 1.5.1.2
   1-Pyrroline-5-carboxylate + 2 H+ + NADPH => NADP+ + L-Proline  (cytosol)
   Genes: WP_073589235.1

17. Pyrroline-5-carboxylate reductase(nadh), EC 1.5.99.8
   1-Pyrroline-5-carboxylate + 2 H+ + NADH => NAD+ + L-Proline  (cytosol)
   Genes: WP_073589235.1

18. Glutamate 5-kinase, EC 2.7.2.11
   ATP + L-Glutamate => ADP + L-Glutamate 5-phosphate  (cytosol)
   Genes: WP_073589305.1

19. Glutamate-5-semialdehyde dehydrogenase, EC 1.2.1.41
   L-Glutamate 5-phosphate + H+ + NADPH => L-Glutamate 5-semialdehyde + NADP+ + Phosphate  (cytosol)
   Genes: WP_073589302.1

20. Succinate-semialdehyde dehydrogenase (NADP), EC 1.2.1.79
   H2O + NADP+ + Succinic semialdehyde => 2 H+ + NADPH + Succinate  (cytosol)
   Genes: WP_084558504.1

21. Spermidine synthase, EC 2.5.1.16
   S-Adenosylmethioninamine + Putrescine => 5-Methylthioadenosine + H+ + Spermidine  (cytosol)
   Genes: WP_073591037.1

22. Methylthioadenosine nucleosidase, EC 3.2.2.9
   5-Methylthioadenosine + H2O => 5-Methylthio-D-ribose + Adenine  (cytosol)
   Genes: WP_073590950.1

23. Ornithine transaminase, EC 2.6.1.13
   2-Oxoglutarate + Ornithine => L-Glutamate + L-Glutamate 5-semialdehyde  (cytosol)
   Genes: WP_073589766.1

24. Adenosylmethionine decarboxylase, EC 4.1.1.50
   S-Adenosyl-L-methionine + H+ => S-Adenosylmethioninamine + CO2  (cytosol)
   Genes: WP_073591039.1

25. Carbamoyl-phosphate synthase (glutamine-hydrolysing), EC 6.3.5.5
   2 ATP + L-Glutamine + H2O + Bicarbonate => 2 ADP + Carbamoyl phosphate + L-Glutamate + 2 H+ + Phosphate  (cytosol)
   Genes: WP_073589592.1 or (WP_073589592.1 and WP_073589593.1)

Genes: WP_073588322.1, WP_073587263.1, WP_073589767.1, WP_073589768.1, WP_073588218.1, WP_073589766.1, WP_073591039.1, WP_073590599.1, WP_084558820.1, WP_073589742.1, WP_073589770.1, WP_073589592.1, WP_073589593.1, WP_073589302.1, WP_073589305.1, WP_073590950.1, WP_073587225.1, WP_073591135.1, WP_073590328.1, WP_073589235.1, WP_073591037.1, WP_084558504.1